Organism: Amborella trichopoda
Source: MapMan bin assignment (PLAZA 5.0)

Genes assigned to this bin (2):
- ATR0796G106
- ATR0916G005

MapMan bin: Cytoskeleton organisation > microtubular network > Kinesin microtubule-based motor protein activities > motor protein (Kinesin-13)
Identifier: 20.1.3.11
Parent bin: Cytoskeleton organisation > microtubular network > Kinesin microtubule-based motor protein activities
